Carbohydrate metabolism > nucleotide sugar biosynthesis > UDP-D-glucuronic acid biosynthesis > myo-inositol oxidation pathway (MIOP) > multifunctional UDP-monosaccharide pyrophosphorylase
Tripterygium wilfordii, MapMan bin assignment (PLAZA 5.0)

Identifier: 3.13.3.2.3
Parent bin: Carbohydrate metabolism > nucleotide sugar biosynthesis > UDP-D-glucuronic acid biosynthesis > myo-inositol oxidation pathway (MIOP)

Genes assigned to this bin (2):
- TWI34G0939
- TWI60G0549
